Tricarboxylic acid cycle in Strigomonas culicis

Class: Carbohydrate metabolism. Proteins placed by automatic annotation (unreviewed entries).

Sub-pathway: succinate from succinyl-CoA (ligase route)
Step 1 of 1: succinate--CoA ligase (ADP-forming) (EC 6.2.1.5). Genes: STCU_00122 (S9U7J3), STCU_00781 (S9V5A4), STCU_00396 (S9V6V1), STCU_00994 (S9WIH9)
  succinate + ATP + CoA = succinyl-CoA + ADP + phosphate [RHEA:17661]

Sub-pathway: fumarate from succinate (eukaryal route)
Step 1 of 1: succinate dehydrogenase (EC 1.3.5.1). Genes: STCU_02381 (S9UQQ5)
  a quinone + succinate = fumarate + a quinol [RHEA:40523]

Not placed at a step:
Other members. Genes: STCU_09457 (S9TSF6), STCU_02673 (S9UVG4)
